Regulon: LOC104239146 targets
Species: Nicotiana sylvestris
Database: PlantRegMap

Genes with the motif in their promoter (254):
LOC104222047, LOC104215430, LOC104246305, LOC104217521, LOC104232836, LOC104222809, LOC104225325, LOC104236800, LOC104246699, LOC104212734, LOC104248839, LOC104220906, LOC104216364, LOC104241012, LOC104239086, LOC104240428, LOC104247813, LOC104233863, LOC104216622, LOC104214275, LOC104237897, rps12, LOC104210691, LOC104237940, LOC104226785,
LOC104220695, LOC104212400, LOC104221232, LOC104233778, LOC104246820, LOC104240650, LOC104236121, LOC104229921, LOC104225186, LOC104221297, LOC104247910, LOC104243653, LOC104228823, LOC104221713, LOC104217668, LOC104220435, LOC104212165, LOC104224666, LOC104238896, LOC104235798, LOC104218397, LOC104219309, LOC104246658, LOC104248455, LOC104239871,
LOC104233284, LOC104227473, LOC104221444, LOC104213599, LOC104246326, LOC104232984, LOC104245738, LOC104215885, LOC104238038, LOC104210719, LOC104231344, LOC104229949, LOC104222655, LOC104221425, LOC104245698, LOC104220012, LOC104234583, LOC104238475, LOC104231115, LOC104241310, LOC104221413, LOC104225155, LOC104247591, LOC104212246, LOC104237641,
LOC104223141, LOC104218432, LOC104241743, LOC104221746, LOC104215291, LOC104218723, LOC104218530, LOC104244749, LOC104229907, LOC104233002, LOC104219940, LOC104218627, LOC104234270, LOC104215602, LOC104240651, LOC104234659, LOC104210531, LOC104217912, LOC104248686, LOC104247844, LOC104227448, LOC104220967, LOC104232916, rpoA, LOC104220816,
LOC104234183, LOC104232918, LOC104219328, LOC104250192, LOC104247275, LOC104220582, LOC104236103, LOC104227020, LOC104249513, LOC104240282, LOC104226339, LOC104231346, LOC104210075, LOC104248412, LOC104215309, LOC104214583, LOC104211138, LOC104230902, LOC104232310, LOC104240614, LOC104215081, LOC104210005, LOC104223068, LOC104239555, LOC104222123,
LOC104224074, LOC104237952, LOC104212150, LOC104214315, LOC104248971, LOC104214148, LOC104247897, LOC104245709, LOC104213210, LOC104233885, LOC104211268, LOC104225311, LOC104220379, LOC104220459, LOC104223534, LOC104239526, LOC104241685, LOC104233370, LOC104235049, LOC104212162, LOC104219492, LOC104214005, LOC104237277, LOC104230986, LOC104235976,
LOC104239793, LOC104221085, LOC104227817, LOC104222296, LOC104244163, LOC104242094, LOC104245045, LOC104237557, LOC104233227, LOC104244833, LOC104249737, LOC104230984, LOC104217566, LOC104221714, LOC104210438, LOC104229106, LOC104230726, LOC104244021, LOC104248937, LOC104219508, LOC104242524, LOC104210004, LOC104236847, LOC104241863, LOC104234753,
LOC104222841, LOC104234375, LOC104217060, LOC104227882, LOC104224289, LOC104213433, LOC104221043, LOC104226444, LOC104249923, LOC104212052, LOC104226224, LOC104229581, LOC104215154, LOC104211310, LOC104244880, LOC104226535, LOC104246867, LOC104242495, LOC104248900, LOC104213118, LOC104240411, LOC104248813, LOC104247198, LOC104246939, LOC104218344,
LOC104231926, LOC104239199, LOC104210653, LOC104220072, LOC104230383, LOC104215801, LOC104247612, LOC104238241, LOC104214567, LOC104219731, LOC104226743, LOC104230002, LOC104212719, LOC104249074, LOC104236286, LOC104219970, LOC104248598, LOC104220631, TRNAM-CAU, LOC104215359, LOC104231282, LOC104240686, LOC104222972, LOC104210700, LOC104248346,
LOC104241050, LOC104236442, LOC104224217, LOC104239657, LOC104217697, LOC104240519, LOC104237857, LOC104249561, LOC104210331, LOC104234593, LOC104241932, LOC104243789, LOC104236530, LOC104233171, LOC104237524, LOC104235940, LOC104238783, LOC104233890, LOC104218479, LOC104242556, LOC104241922, LOC104230851, LOC104249839, LOC104223249, LOC104219345,
LOC104229710, LOC104230227, LOC104235254, LOC104228250
